LPS lipid A biosynthesis in Micrococcus endophyticus

Class: Bacterial outer membrane biogenesis. Proteins placed by automatic annotation (unreviewed entries).

Member: glucosamine-1-phosphate N-acetyltransferase (EC 2.3.1.157); UDP-N-acetylglucosamine diphosphorylase (EC 2.7.7.23). Genes: glmU (HDA33_001373, A0A7W9JJF9)
  alpha-D-glucosamine 1-phosphate + acetyl-CoA = N-acetyl-alpha-D-glucosamine 1-phosphate + CoA + H(+) [RHEA:13725]
  N-acetyl-alpha-D-glucosamine 1-phosphate + UTP + H(+) = UDP-N-acetyl-alpha-D-glucosamine + diphosphate [RHEA:13509]
